EMBL GEMs Mycobacterium mageritense DSM 44476 CIP 104973: Galactose metabolism
Organism: Mycobacterium mageritense DSM 44476 CIP 104973
3 reactions and 1 gene.
The model file names no subsystems; reactions are grouped by the subsystem or pathway that their identifiers have in BiGG, VMH, KEGG or MetaCyc, so a group may be only a fragment of its pathway.

reaction | equation | compartment | EC | gene rule | PMID
GALT: Galactose 1 phosphate uridylyltransferase | Alpha-D-Galactose 1-phosphate + H+ + UTP ⇌ Diphosphate + UDPgalactose | cytosol | 2.7.7.64 | - | -
GLCAASE3: Beta-glucuronidase (tryptophanyl) | H2O + Tryptophanyl-beta-D-glucuronide → D-Glucuronate + H+ + L-Tryptophan | cytosol | - | WP_081812591.1 | -
GLCURT: Glucuronosyltransferase (tryptophanyl) | L-Tryptophan + UDP-D-glucuronate ⇌ UDP + Tryptophanyl-beta-D-glucuronide | cytosol | - | - | -